Target: A0A8I5ZSP3
Organism: Rattus norvegicus (translated from human by orthology)
Evidence: text mining, prediction, high-throughput screens or automatic expansion of pathway diagrams; not curated as such by hand
Identifier: A0A8I5ZSP3

Text-mined or predicted regulation:
1. Cebpb (CCAAT/enhancer-binding protein beta) induces transcription of A0A8I5ZSP3 [ExTRI; PMID 17303761]
2. Myc (Myc proto-oncogene protein) induces transcription of A0A8I5ZSP3 [TFactS, DoRothEA confidence D; PMID 11983916]
3. Transcription factors without a cited paper, each regulates transcription of A0A8I5ZSP3: A0A8I5ZMQ8, E2f4, Esr1, Ets1, Spi1, Tfap2c [PAZAR, DoRothEA confidence D]; Ep300, Gata2 [ENCODE-distal]; Sp4 [ReMap, DoRothEA confidence D]; Taf1, Yy1 [ENCODE-proximal]